AGORA2 Tannerella forsythia ATCC 43037: Vitamin B6 metabolism
Organism: Tannerella forsythia ATCC 43037
8 reactions and 7 genes.

- D-Erythrose 4-phosphate + H2O + NAD+ <-> 4-Phospho-D-erythronate + 2 H+ + NADH in the cytosol. Erythrose 4-phosphate dehydrogenase (EC 1.2.1.72), encoded by 203275.8.peg.239.
- 4-Phospho-D-erythronate + NAD+ <-> H+ + NADH + 2-Oxo-3-hydroxy-4-phosphobutanoate in the cytosol. Erythronate 4-phosphate (4per) dehydrogenase (EC 1.1.1.290), encoded by 203275.8.396_3.peg.
- L-glutamate + 2-Oxo-3-hydroxy-4-phosphobutanoate <-> 2-Oxoglutarate + O-Phospho-4-hydroxy-L-threonine in the cytosol. O-Phospho-4-hydroxy-L-threonine:2-oxoglutarate aminotransferase (EC 2.6.1.52), encoded by 203275.8.174.peg.
- 1-deoxy-D-xylulose 5-phosphate + NAD+ + O-Phospho-4-hydroxy-L-threonine -> CO2 + 2 H2O + H+ + NADH + Pyridoxine 5-phosphate + phosphate in the cytosol. Pyridoxine 5-phosphate synthase (EC 2.6.99.2), encoded by 203275.8.peg.2692.
- NAD+ + Pyridoxine 5-phosphate -> H+ + NADH + Pyridoxal 5-phosphate in the cytosol. pyridoxine 5-phosphate oxidase (anaerboic (EC 1.4.3.5), no gene assigned.
- NAD+ + O-Phospho-4-hydroxy-L-threonine <-> 2-Amino-3-oxo-4-phosphonooxybutyrate + H+ + NADH in the cytosol. NAD-dependent threonine 4-phosphate dehydrogenase (EC 1.1.1.262), encoded by 203275.8.2610_6.peg.
- 2-Amino-3-oxo-4-phosphonooxybutyrate + H+ -> 3-Amino-2-oxopropyl phosphate + CO2 in the cytosol. 4-hydroxythreonine-4-phosphate dehydrogenase (EC 1.1.1.262), encoded by g.26084.CDS.2698.
- 3-Amino-2-oxopropyl phosphate + 1-deoxy-D-xylulose 5-phosphate -> 2 H2O + H+ + Pyridoxine 5-phosphate + phosphate in the cytosol. pyridoxine 5-phosphate synthase (EC 2.6.99.2), encoded by 203275.8.2692.peg.

Genes: g.26084.CDS.2698, 203275.8.peg.239, 203275.8.174.peg, 203275.8.peg.2692, 203275.8.2692.peg, 203275.8.396_3.peg, 203275.8.2610_6.peg